Organism: Antarctobacter albus. Proteins placed by automatic annotation (unreviewed entries).

Sub-pathway: 1-deoxy-D-xylulose 5-phosphate from D-glyceraldehyde 3-phosphate and pyruvate
Step 1 of 1: 1-deoxy-D-xylulose-5-phosphate synthase (EC 2.2.1.7). Genes: dxs_2 (OA50_04790, A0A0B3S224), dxs_1 (OA50_00219, A0A0B3S869)
  D-glyceraldehyde 3-phosphate + pyruvate + H(+) = 1-deoxy-D-xylulose 5-phosphate + CO2 [RHEA:12605]

Pathway: 1-deoxy-D-xylulose 5-phosphate biosynthesis (metabolic intermediate biosynthesis) in Antarctobacter albus.
